Cysteine biosynthesis in Archangium gephyra DSM 2261

Genome GCF_001027285.1 (Myxococcota); 7 of 8 orthologous groups present.

- CysN, Sulfate adenylyltransferase large subunit (COG2895; EC 2.7.7.4): AA314_RS31545 (WP_245682653.1, 540 aa)
  sulfate + ATP + H(+) = adenosine 5'-phosphosulfate + diphosphate
- CysC, Adenylylsulfate kinase (COG0529; EC 2.7.1.25): AA314_RS22245 (WP_047857114.1, 187 aa), AA314_RS29360 (WP_047858208.1, 261 aa), AA314_RS31545 (WP_245682653.1, 540 aa)
  adenosine 5'-phosphosulfate + ATP = 3'-phosphoadenylyl sulfate + ADP + H(+)
- CysH, Phosphoadenylyl sulfate (PAPS) reductase (COG0175; EC 1.8.4.8): AA314_RS31550 (WP_047858526.1, 305 aa), AA314_RS31570 (WP_075336009.1, 245 aa)
  [thioredoxin]-disulfide + sulfite + adenosine 3',5'-bisphosphate + 2 H(+) = [thioredoxin]-dithiol + 3'-phosphoadenylyl sulfate
- CysJ, Sulfite reductase alpha subunit (flavoprotein) (COG0369; EC 1.8.1.2): AA314_RS31540 (WP_075336008.1, 612 aa), AA314_RS37920 (WP_047859497.1, 1061 aa)
  hydrogen sulfide + 3 NADP(+) + 3 H2O = sulfite + 3 NADPH + 4 H(+)
- CysI, Sulfite reductase beta subunit (hemoprotein) (COG0155; EC 1.8.1.2): AA314_RS31535 (WP_047858525.1, 570 aa)
  hydrogen sulfide + 3 NADP(+) + 3 H2O = sulfite + 3 NADPH + 4 H(+)
- CysE, Serine acetyltransferase (COG1045; EC 2.3.1.30): AA314_RS22805 (WP_047857198.1, 176 aa), AA314_RS36965 (WP_047859357.1, 281 aa), AA314_RS56820 (WP_245682347.1, 533 aa)
  L-serine + acetyl-CoA = O-acetyl-L-serine + CoA
- CysK, Cysteine synthase (COG0031; EC 2.5.1.47): AA314_RS03355 (WP_047854264.1, 318 aa), AA314_RS04495 (WP_047861444.1, 354 aa), AA314_RS36970 (WP_047859358.1, 306 aa), AA314_RS38680 (WP_047859611.1, 454 aa), AA314_RS45255 (WP_047860618.1, 458 aa)
  O-acetyl-L-serine + hydrogen sulfide = L-cysteine + acetate
Not found in this genome: MET3 (COG2046)
